One subsystem of AGORA2 Fructobacillus pseudoficulneus DSM 15468, a genome-scale metabolic model of Fructobacillus pseudoficulneus DSM 15468, version 2.01: 16 reactions and 9 genes.

1. O-Acetyl-L-homoserine acetate-lyase, EC 2.5.1.49
   O-Acetyl-L-homoserine + Reduced thioredoxin + thiosulfate(2-) <-> Acetate + proton + L-homocysteine + Sulfite + Oxidized thioredoxin  (cytosol)
   Genes: BLW39_RS05745

2. homocysteine S-methyltransferase, EC 2.1.1.10
   S-Adenosyl-L-methionine + L-homocysteine -> S-Adenosyl-L-homocysteine + proton + L-methionine  (cytosol)
   Genes: BLW39_RS04200

3. S-adenosylhomocysteine nucleosidase reversible, EC 3.2.2.9
   S-Adenosyl-L-homocysteine + Water <-> Adenine + S-Ribosyl-L-homocysteine  (cytosol)
   Genes: BLW39_RS00660 and BLW39_RS00660

4. ribosylhomocysteinase, EC 4.4.1.21
   Water + S-Ribosyl-L-homocysteine -> L-homocysteine + D-ribose  (cytosol)

5. Homocysteine Methyltransferase, EC 2.1.1.10
   L-homocysteine + S-Methyl-L-methionine -> proton + 2 L-methionine  (cytosol)
   Genes: BLW39_RS04200

6. Methionine Adenosyltransferase, EC 2.5.1.6
   ATP + Water + L-methionine -> S-Adenosyl-L-methionine + hydrogenphosphate + Diphosphate  (cytosol)
   Genes: BLW39_RS01390

7. L-methionine-S-oxide reductase, reversible, EC 1.8.4.13, 1.8.4.14
   L-Methionine Sulfoxide + Reduced thioredoxin <-> Water + L-methionine + Oxidized thioredoxin  (cytosol)
   Genes: BLW39_RS03170

8. Cysteine Desulfhydrase, EC 4.4.1.1
   L-cysteine + Water -> Hydrogen sulfide + Ammonium + Pyruvate  (cytosol)
   Genes: BLW39_RS05735

9. O-acetylhomoserine (thiol)-lyase, EC 2.5.1.49
   O-Acetyl-L-homoserine + Hydrogen sulfide -> Acetate + proton + L-homocysteine  (cytosol)
   Genes: BLW39_RS05745

10. O-succinylhomoserine lyase (H2S), irreversible, EC 4.2.99.9
   Hydrogen sulfide + O-Succinyl-L-homoserine -> proton + L-homocysteine + Succinate  (cytosol)
   Genes: BLW39_RS05745

11. O-succinylhomoserine lyase reversible, EC 4.2.99.9
   L-cysteine + O-Succinyl-L-homoserine <-> L-cystathionine + proton + Succinate  (cytosol)
   Genes: BLW39_RS05740

12. cystathionine b-lyase, EC 4.4.1.8
   L-cystathionine + Water -> L-homocysteine + Ammonium + Pyruvate  (cytosol)
   Genes: BLW39_RS05735

13. homoserine O-succinyltransferase, EC 2.3.1.46
   L-homoserine + Succinyl-CoA -> Coenzyme A + O-Succinyl-L-homoserine  (cytosol)
   Genes: BLW39_RS05750

14. O-succinylhomoserine lyase (elimination)
   Water + O-Succinyl-L-homoserine -> 2-Oxobutanoate + proton + Ammonium + Succinate  (cytosol)
   Genes: BLW39_RS05740

15. O-Acetyl-L-homoserine succinate-lyase (adding cysteine), EC 2.5.1.48
   O-Acetyl-L-homoserine + L-cysteine -> Acetate + L-cystathionine + proton  (cytosol)
   Genes: BLW39_RS05740

16. Serine acetyltransferase (EC 2.3.1.30)
   Acetyl-CoA + L-serine -> O-Acetyl-L-serine + Coenzyme A  (cytosol)
   Genes: BLW39_RS00045

Genes: BLW39_RS00660, BLW39_RS05745, BLW39_RS05735, BLW39_RS04200, BLW39_RS05750, BLW39_RS01390, BLW39_RS05740, BLW39_RS03170, BLW39_RS00045

Subsystem: Methionine and cysteine metabolism